(R)-pantothenate biosynthesis in Streptomyces resistomycificus

Class: Cofactor biosynthesis. Proteins placed by automatic annotation (unreviewed entries).

Sub-pathway: (R)-pantoate from 3-methyl-2-oxobutanoate
Step 1 of 2: 3-methyl-2-oxobutanoate hydroxymethyltransferase (EC 2.1.2.11). Genes: panB (ADK37_09315, A0A0L8LM68)
  (6R)-5,10-methylene-5,6,7,8-tetrahydrofolate + 3-methyl-2-oxobutanoate + H2O = 2-dehydropantoate + (6S)-5,6,7,8-tetrahydrofolate [RHEA:11824]
Step 2 of 2: 2-dehydropantoate 2-reductase (EC 1.1.1.169). Genes: ADK37_22985 (A0A0L8L561)
  (R)-pantoate + NADP(+) = 2-dehydropantoate + NADPH + H(+) [RHEA:16233]

Sub-pathway: beta-alanine from L-aspartate
Step 1 of 1: aspartate 1-decarboxylase (EC 4.1.1.11). Genes: panD (ADK37_29830, A0A0L8L0N2)
  L-aspartate + H(+) = beta-alanine + CO2 [RHEA:19497]

Sub-pathway: (R)-pantothenate from (R)-pantoate and beta-alanine
Step 1 of 1: pantoate--beta-alanine ligase (AMP-forming) (EC 6.3.2.1). Genes: panC (ADK37_15365, A0A0L8LBE1)
  (R)-pantoate + beta-alanine + ATP = (R)-pantothenate + AMP + diphosphate + H(+) [RHEA:10912]
